RNA processing > RNA surveillance > exosome complex > associated co-factor activities > SUPERKILLER (SKI) regulation complex > associated EXO9 interaction GTPase (SKI7)
Elaeis guineensis, MapMan bin assignment (PLAZA 5.0)

Identifier: 16.4.1.2.6.4
Parent bin: RNA processing > RNA surveillance > exosome complex > associated co-factor activities > SUPERKILLER (SKI) regulation complex

Genes assigned to this bin (2):
- p5.00_sc00153_p0021
- p5.00_sc00103_p0114
